Pathway: Glutathione metabolism - Halopseudomonas maritima
KEGG pathway harr00480
Organism: Halopseudomonas maritima (Prokaryotes > Bacteria > other Gammaproteobacteria > Halopseudomonas)
The steps and any description are KEGG's general ones. This genome's genes are matched to them by orthology.
Class: Metabolism > Metabolism of other amino acids

Glutathione biosynthesis, glutamate => glutathione (module M00118, complete in this genome)
Step 1: L-Glutamate => gamma-L-Glutamyl-L-cysteine. ATP + L-Glutamate + L-Cysteine <=> ADP + Orthophosphate + gamma-L-Glutamyl-L-cysteine (R00894, EC 6.3.2.2). Catalysed by glutamate---cysteine ligase: gshA (HV822_09780).
Step 2: gamma-L-Glutamyl-L-cysteine => Glutathione. ATP + gamma-L-Glutamyl-L-cysteine + Glycine <=> ADP + Orthophosphate + Glutathione (R00497, EC 6.3.2.3). Catalysed by glutathione synthase: gshB (HV822_09715).

Further reactions
* 5-Oxoproline => L-Glutamate. ATP + 5-Oxoproline + 2 H2O <=> ADP + Orthophosphate + L-Glutamate (R00251, EC 3.5.2.9). Catalysed by 5-oxoprolinase (ATP-hydrolysing) subunit A: HV822_07865.
* NADPH + Glutathione disulfide => NADP+ + Glutathione. 2 Glutathione + NADP+ <=> Glutathione disulfide + NADPH + H+ (R00115, EC 1.8.1.7). Catalysed by glutathione reductase (NADPH): gorA (HV822_17600).
* Glutathione => Glutathione disulfide. Hydrogen peroxide + 2 Glutathione <=> Glutathione disulfide + 2 H2O (R00274, EC 1.11.1.9). Catalysed by glutathione peroxidase: HV822_16665.
* Glutathione => Cys-Gly + L-Glutamate. Glutathione + H2O <=> Cys-Gly + L-Glutamate (R00494, EC 3.4.19.13). Catalysed by gamma-glutamyltranspeptidase / glutathione hydrolase: ggt (HV822_09475).
* Cys-Gly => Glycine + L-Cysteine. Cys-Gly + H2O <=> L-Cysteine + Glycine (R00899, EC 3.4.11.1, 3.4.11.2). Catalysed by leucyl aminopeptidase: HV822_12510; aminopeptidase N: pepN (HV822_17005).
* Glutathione + L-Amino acid => (5-L-Glutamyl)-L-amino acid + Cys-Gly. Glutathione + L-Amino acid <=> Cys-Gly + (5-L-Glutamyl)-L-amino acid (R01262, EC 2.3.2.2). Catalysed by gamma-glutamyltranspeptidase / glutathione hydrolase: ggt.
* RX + Glutathione => R-S-Glutathione. RX + Glutathione <=> Halide + R-S-Glutathione (R03522, EC 2.5.1.18). Catalysed by glutathione S-transferase: HV822_10125, HV822_11425, HV822_12440, gstA (HV822_12885), HV822_16685.
* R-S-Glutathione => R-S-Cysteinylglycine + L-Glutamate. R-S-Glutathione + H2O <=> R-S-Cysteinylglycine + L-Glutamate (R03916, EC 2.3.2.2). Catalysed by gamma-glutamyltranspeptidase / glutathione hydrolase: ggt.
* R-S-Cysteinylglycine => S-Substituted L-cysteine + Glycine. R-S-Cysteinylglycine + H2O <=> S-Substituted L-cysteine + Glycine (R04951, EC 3.4.11.1, 3.4.11.2). Catalysed by leucyl aminopeptidase: HV822_12510; aminopeptidase N: pepN.
* NADP+ => NADPH. Isocitrate + NADP+ <=> 2-Oxoglutarate + CO2 + NADPH + H+ (R00267, EC 1.1.1.42). Catalysed by isocitrate dehydrogenase: icd (HV822_17415).
* NADP+ => NADPH. beta-D-Glucose 6-phosphate + NADP+ <=> D-Glucono-1,5-lactone 6-phosphate + NADPH + H+ (R02736, EC 1.1.1.363, 1.1.1.49). Catalysed by glucose-6-phosphate 1-dehydrogenase: zwf (HV822_08930).
* L-Ornithine => Putrescine. L-Ornithine <=> Putrescine + CO2 (R00670, EC 4.1.1.17). Catalysed by ornithine decarboxylase: HV822_05350.

Modules complete in this genome
* Glutathione biosynthesis, glutamate => glutathione (M00118)
